Valine, leucine and isoleucine degradation - Cheilinus undulatus (humphead wrasse)
KEGG pathway cud00280
Organism: Cheilinus undulatus (humphead wrasse) (Eukaryotes > Animals > Fishes > other Teleostei)
Projected from a reference pathway through KEGG orthologs, so not all of it need apply to this organism.
Class: Metabolism > Amino acid metabolism

Leucine degradation, leucine => acetoacetate + acetyl-CoA (module M00036, complete in this genome)
1. L-Leucine <=> 4-Methyl-2-oxopentanoate. L-Leucine + 2-Oxoglutarate <=> 4-Methyl-2-oxopentanoate + L-Glutamate (R01090, EC 2.6.1.42). Catalysed by branched-chain amino acid aminotransferase: bcat1 (121505664), bcat2 (121529434).
2. 4-Methyl-2-oxopentanoate + Enzyme N6-(lipoyl)lysine => [Dihydrolipoyllysine-residue (2-methylpropanoyl)transferase] S-(3-methylbutanoyl)dihydrolipoyllysine. 4-Methyl-2-oxopentanoate + Thiamin diphosphate <=> 3-Methyl-1-hydroxybutyl-ThPP + CO2 (R07601, EC 1.2.4.4). Catalysed by 2-oxoisovalerate dehydrogenase E1 component subunit alpha: bckdha (121527053); 2-oxoisovalerate dehydrogenase E1 component subunit beta: bckdhb (121513076). Then: 3-Methyl-1-hydroxybutyl-ThPP + Enzyme N6-(lipoyl)lysine <=> [Dihydrolipoyllysine-residue (2-methylpropanoyl)transferase] S-(3-methylbutanoyl)dihydrolipoyllysine + Thiamin diphosphate (R07602, EC 1.2.4.4). Catalysed by 2-oxoisovalerate dehydrogenase E1 component subunit alpha: bckdha; 2-oxoisovalerate dehydrogenase E1 component subunit beta: bckdhb.
3. [Dihydrolipoyllysine-residue (2-methylpropanoyl)transferase] S-(3-methylbutanoyl)dihydrolipoyllysine => 3-Methylbutanoyl-CoA + Enzyme N6-(dihydrolipoyl)lysine. 3-Methylbutanoyl-CoA + Enzyme N6-(dihydrolipoyl)lysine <=> CoA + [Dihydrolipoyllysine-residue (2-methylpropanoyl)transferase] S-(3-methylbutanoyl)dihydrolipoyllysine (R04097, EC 2.3.1.168). Catalysed by 2-oxoisovalerate dehydrogenase E2 component (dihydrolipoyl transacylase): dbt (121512791).
4. Enzyme N6-(dihydrolipoyl)lysine => Enzyme N6-(lipoyl)lysine. Enzyme N6-(dihydrolipoyl)lysine + NAD+ <=> Enzyme N6-(lipoyl)lysine + NADH + H+ (R07618, EC 1.8.1.4). Catalysed by dihydrolipoyl dehydrogenase: dldh (121515237).
5. From the product of step 3: 3-Methylbutanoyl-CoA => 3-Methylcrotonyl-CoA. 3-Methylbutanoyl-CoA + FAD <=> 3-Methylcrotonyl-CoA + FADH2 (R04095, EC 1.3.8.4, 1.3.8.7). Catalysed by acyl-CoA dehydrogenase: acadm (121519768); isovaleryl-CoA dehydrogenase: ivd (121526255).
6. 3-Methylcrotonyl-CoA => 3-Methylglutaconyl-CoA. ATP + 3-Methylcrotonyl-CoA + HCO3- <=> ADP + Orthophosphate + 3-Methylglutaconyl-CoA (R04138, EC 6.4.1.4). Catalysed by 3-methylcrotonyl-CoA carboxylase alpha subunit: mccc1 (121512522); 3-methylcrotonyl-CoA carboxylase beta subunit: mccc2 (121510303), si:ch211-198n5.11 (121512854).
7. 3-Methylglutaconyl-CoA <=> (S)-3-Hydroxy-3-methylglutaryl-CoA. (S)-3-Hydroxy-3-methylglutaryl-CoA <=> 3-Methylglutaconyl-CoA + H2O (R02085, EC 4.2.1.18). Catalysed by methylglutaconyl-CoA hydratase: auh (121525333).
8. (S)-3-Hydroxy-3-methylglutaryl-CoA => Acetoacetate. (S)-3-Hydroxy-3-methylglutaryl-CoA <=> Acetyl-CoA + Acetoacetate (R01360, EC 4.1.3.4). Catalysed by hydroxymethylglutaryl-CoA lyase: hmgcll1 (121510890), hmgcl (121525759).

Propanoyl-CoA metabolism, propanoyl-CoA => succinyl-CoA (module M00741, complete in this genome)
1. Propanoyl-CoA => (S)-Methylmalonyl-CoA. ATP + Propanoyl-CoA + HCO3- <=> ADP + Orthophosphate + (S)-Methylmalonyl-CoA (R01859, EC 6.4.1.3). Catalysed by propionyl-CoA carboxylase alpha subunit: pcca (121511565); propionyl-CoA carboxylase beta subunit: pccb (121526800).
2. (S)-Methylmalonyl-CoA <=> (R)-Methylmalonyl-CoA. (R)-Methylmalonyl-CoA <=> (S)-Methylmalonyl-CoA (R02765, EC 5.1.99.1). Catalysed by methylmalonyl-CoA/ethylmalonyl-CoA epimerase: mcee (121514285).
3. (R)-Methylmalonyl-CoA <=> Succinyl-CoA (R00833, EC 5.4.99.2). Catalysed by methylmalonyl-CoA mutase: mmut (121521540).

Further reactions
* 3-Methyl-2-oxobutanoic acid + Thiamin diphosphate => 2-Methyl-1-hydroxypropyl-ThPP. 3-Methyl-2-oxobutanoic acid + Thiamin diphosphate <=> 2-Methyl-1-hydroxypropyl-ThPP + CO2 (R07599, EC 1.2.4.4). Catalysed by 2-oxoisovalerate dehydrogenase E1 component subunit alpha: bckdha; 2-oxoisovalerate dehydrogenase E1 component subunit beta: bckdhb.
* 2-Methyl-1-hydroxypropyl-ThPP + Enzyme N6-(lipoyl)lysine <=> [Dihydrolipoyllysine-residue (2-methylpropanoyl)transferase] S-(2-methylpropanoyl)dihydrolipoyllysine + Thiamin diphosphate (R07600, EC 1.2.4.4). Catalysed by 2-oxoisovalerate dehydrogenase E1 component subunit alpha: bckdha; 2-oxoisovalerate dehydrogenase E1 component subunit beta: bckdhb.
* (S)-3-Methyl-2-oxopentanoic acid + Thiamin diphosphate => 2-Methyl-1-hydroxybutyl-ThPP. (S)-3-Methyl-2-oxopentanoic acid + Thiamin diphosphate <=> 2-Methyl-1-hydroxybutyl-ThPP + CO2 (R07603, EC 1.2.4.4). Catalysed by 2-oxoisovalerate dehydrogenase E1 component subunit alpha: bckdha; 2-oxoisovalerate dehydrogenase E1 component subunit beta: bckdhb.
* Enzyme N6-(lipoyl)lysine + 2-Methyl-1-hydroxybutyl-ThPP => [Dihydrolipoyllysine-residue (2-methylpropanoyl)transferase] S-(2-methylbutanoyl)dihydrolipoyllysine + Thiamin diphosphate. 2-Methyl-1-hydroxybutyl-ThPP + Enzyme N6-(lipoyl)lysine <=> [Dihydrolipoyllysine-residue (2-methylpropanoyl)transferase] S-(2-methylbutanoyl)dihydrolipoyllysine + Thiamin diphosphate (R07604, EC 1.2.4.4). Catalysed by 2-oxoisovalerate dehydrogenase E1 component subunit alpha: bckdha; 2-oxoisovalerate dehydrogenase E1 component subunit beta: bckdhb.
* [Dihydrolipoyllysine-residue (2-methylpropanoyl)transferase] S-(2-methylbutanoyl)dihydrolipoyllysine => (S)-2-Methylbutanoyl-CoA + Enzyme N6-(dihydrolipoyl)lysine. (S)-2-Methylbutanoyl-CoA + Enzyme N6-(dihydrolipoyl)lysine <=> CoA + [Dihydrolipoyllysine-residue (2-methylpropanoyl)transferase] S-(2-methylbutanoyl)dihydrolipoyllysine (R03174, EC 2.3.1.168). Catalysed by 2-oxoisovalerate dehydrogenase E2 component (dihydrolipoyl transacylase): dbt.
* (S)-2-Methylbutanoyl-CoA => 2-Methylbut-2-enoyl-CoA. (S)-2-Methylbutanoyl-CoA + Acceptor <=> 2-Methylbut-2-enoyl-CoA + Reduced acceptor (R03172, EC 1.3.8.1, 1.3.8.5, 1.3.8.7). Catalysed by butyryl-CoA dehydrogenase: acads (121524672); acyl-CoA dehydrogenase: acadm; short-chain 2-methylacyl-CoA dehydrogenase: acadsb (121528185).
* 2-Methylbut-2-enoyl-CoA => (2S,3S)-3-Hydroxy-2-methylbutanoyl-CoA. (2S,3S)-3-Hydroxy-2-methylbutanoyl-CoA <=> 2-Methylbut-2-enoyl-CoA + H2O (R04204, EC 4.2.1.17). Catalysed by enoyl-CoA hydratase: echs1 (121511393); enoyl-CoA hydratase / 3-hydroxyacyl-CoA dehydrogenase / 3,2-trans-enoyl-CoA isomerase: ehhadh (121522181); enoyl-CoA hydratase / long-chain 3-hydroxyacyl-CoA dehydrogenase: hadhaa (121521089), hadhab (121526460).
* (2S,3S)-3-Hydroxy-2-methylbutanoyl-CoA <=> 2-Methylacetoacetyl-CoA. (2S,3S)-3-Hydroxy-2-methylbutanoyl-CoA + NAD+ <=> 2-Methylacetoacetyl-CoA + NADH + H+ (R04203, EC 1.1.1.178, 1.1.1.35). Catalysed by 3-hydroxyacyl-CoA dehydrogenase: hadh (121507842); enoyl-CoA hydratase / 3-hydroxyacyl-CoA dehydrogenase / 3,2-trans-enoyl-CoA isomerase: ehhadh; 3-hydroxyacyl-CoA dehydrogenase / 3-hydroxy-2-methylbutyryl-CoA dehydrogenase: hsd17b10 (121517639).
* 2-Methylacetoacetyl-CoA => Propanoyl-CoA + Acetyl-CoA. Propanoyl-CoA + Acetyl-CoA <=> CoA + 2-Methylacetoacetyl-CoA (R00927, EC 2.3.1.16). Catalysed by acetyl-CoA acyltransferase 2: acaa2 (121510452); acetyl-CoA acyltransferase: hadhb (121521091).
* Acetyl-CoA <=> Acetoacetyl-CoA. 2 Acetyl-CoA <=> CoA + Acetoacetyl-CoA (R00238, EC 2.3.1.16, 2.3.1.9). Catalysed by acetyl-CoA C-acetyltransferase: acat1 (121518304), acat2 (121521030); acetyl-CoA acyltransferase 2: acaa2; acetyl-CoA acyltransferase: hadhb.
* Acetyl-CoA + Acetoacetyl-CoA => (S)-3-Hydroxy-3-methylglutaryl-CoA. (S)-3-Hydroxy-3-methylglutaryl-CoA + CoA <=> Acetyl-CoA + H2O + Acetoacetyl-CoA (R01978, EC 2.3.3.10). Catalysed by hydroxymethylglutaryl-CoA synthase: hmgcs1 (121525546).
* [Dihydrolipoyllysine-residue (2-methylpropanoyl)transferase] S-(2-methylpropanoyl)dihydrolipoyllysine => 2-Methylpropanoyl-CoA + Enzyme N6-(dihydrolipoyl)lysine. 2-Methylpropanoyl-CoA + Enzyme N6-(dihydrolipoyl)lysine <=> CoA + [Dihydrolipoyllysine-residue (2-methylpropanoyl)transferase] S-(2-methylpropanoyl)dihydrolipoyllysine (R02662, EC 2.3.1.168). Catalysed by 2-oxoisovalerate dehydrogenase E2 component (dihydrolipoyl transacylase): dbt.
* 2-Methylpropanoyl-CoA => 2-Methylprop-2-enoyl-CoA. 2-Methylpropanoyl-CoA + Acceptor <=> 2-Methylprop-2-enoyl-CoA + Reduced acceptor (R02661, EC 1.3.8.1, 1.3.8.5, 1.3.8.7, 1.3.99.-). Catalysed by butyryl-CoA dehydrogenase: acads; acyl-CoA dehydrogenase: acadm; short-chain 2-methylacyl-CoA dehydrogenase: acadsb; isobutyryl-CoA dehydrogenase: acad8 (121515238).
* 2-Methylprop-2-enoyl-CoA => (S)-3-Hydroxyisobutyryl-CoA. 2-Methylprop-2-enoyl-CoA + H2O <=> (S)-3-Hydroxyisobutyryl-CoA (R04224, EC 4.2.1.17). Catalysed by enoyl-CoA hydratase: echs1; enoyl-CoA hydratase / 3-hydroxyacyl-CoA dehydrogenase / 3,2-trans-enoyl-CoA isomerase: ehhadh; enoyl-CoA hydratase / long-chain 3-hydroxyacyl-CoA dehydrogenase: hadhaa, hadhab.
* (S)-3-Hydroxyisobutyryl-CoA => (S)-3-Hydroxyisobutyrate. (S)-3-Hydroxyisobutyryl-CoA + H2O <=> CoA + (S)-3-Hydroxyisobutyrate (R05064, EC 3.1.2.4). Catalysed by 3-hydroxyisobutyryl-CoA hydrolase: hibch (121523117).
* (S)-3-Hydroxyisobutyrate <=> (S)-Methylmalonate semialdehyde. (S)-3-Hydroxyisobutyrate + NAD+ <=> (S)-Methylmalonate semialdehyde + NADH + H+ (R05066, EC 1.1.1.31). Catalysed by 3-hydroxyisobutyrate dehydrogenase: hibadhb (121512987), hibadha (121524260).
* (S)-Methylmalonate semialdehyde => Methylmalonate. (S)-Methylmalonate semialdehyde + NAD+ + H2O <=> Methylmalonate + NADH + H+ (R03869, EC 1.2.1.3). Catalysed by aldehyde dehydrogenase (NAD+): aldh16a1 (121503448), 121513596, 121518780, 121518974, 121522990, 121527347; aldehyde dehydrogenase family 9 member A1: aldh9a1a.1 (121512793), aldh9a1b (121520033); aldehyde dehydrogenase family 7 member A1: aldh7a1 (121512782).
* Methylmalonate => (R)-Methylmalonyl-CoA. Methylmalonate + CoA + ATP <=> (R)-Methylmalonyl-CoA + AMP + Diphosphate (R03383, EC 6.2.1.-). Catalysed by malonyl-CoA/methylmalonyl-CoA synthetase: acsf3 (121510882).
* (S)-Methylmalonate semialdehyde => Methylmalonate. Methylmalonate + Hydrogen peroxide <=> (S)-Methylmalonate semialdehyde + Oxygen + H2O (R03871, EC 1.2.3.1). Catalysed by aldehyde oxidase: aox6 (121506461).
* 3-Methylcrotonyl-CoA <=> 3-Hydroxyisovaleryl-CoA. 3-Hydroxyisovaleryl-CoA <=> 3-Methylcrotonyl-CoA + H2O (R04137, EC 4.2.1.17). Catalysed by enoyl-CoA hydratase: echs1; enoyl-CoA hydratase / 3-hydroxyacyl-CoA dehydrogenase / 3,2-trans-enoyl-CoA isomerase: ehhadh; enoyl-CoA hydratase / long-chain 3-hydroxyacyl-CoA dehydrogenase: hadhaa, hadhab.
* Acetoacetate <=> Acetoacetyl-CoA. Succinyl-CoA + Acetoacetate <=> Succinate + Acetoacetyl-CoA (R00410, EC 2.8.3.5). Catalysed by 3-oxoacid CoA-transferase: oxct1a (121509943).
* Acetoacetate => Acetoacetyl-CoA. ATP + Acetoacetate + CoA <=> AMP + Diphosphate + Acetoacetyl-CoA (R01357, EC 6.2.1.16). Catalysed by acetoacetyl-CoA synthetase: aacs (121510388).
* L-Valine <=> 3-Methyl-2-oxobutanoic acid. L-Valine + 2-Oxoglutarate <=> 3-Methyl-2-oxobutanoic acid + L-Glutamate (R01214, EC 2.6.1.42). Catalysed by branched-chain amino acid aminotransferase: bcat1, bcat2.
* (R)-3-Amino-2-methylpropanoate <=> 2-Methyl-3-oxopropanoate. (R)-3-Amino-2-methylpropanoate + Pyruvate <=> 2-Methyl-3-oxopropanoate + L-Alanine (R02050, EC 2.6.1.40). Catalysed by alanine-glyoxylate transaminase / (R)-3-amino-2-methylpropionate-pyruvate transaminase: 121524781, 121525364.
* 2-Methyl-3-oxopropanoate => Propanoyl-CoA. 2-Methyl-3-oxopropanoate + CoA + NAD+ <=> Propanoyl-CoA + CO2 + NADH + H+ (R00922, EC 1.2.1.27). Catalysed by malonate-semialdehyde dehydrogenase (acetylating) / methylmalonate-semialdehyde dehydrogenase: 121521936, aldh6a1 (121526240).
* L-Isoleucine => (S)-3-Methyl-2-oxopentanoic acid. L-Isoleucine + H2O + Oxygen <=> (S)-3-Methyl-2-oxopentanoic acid + Ammonia + Hydrogen peroxide (R02197, EC 1.4.3.2). Catalysed by L-amino-acid oxidase: 121504363, 121504400, 121504402, 121504874, 121505065, 121505066, il4i1 (121527143).
* L-Isoleucine <=> (S)-3-Methyl-2-oxopentanoic acid. L-Isoleucine + 2-Oxoglutarate <=> (S)-3-Methyl-2-oxopentanoic acid + L-Glutamate (R02199, EC 2.6.1.42). Catalysed by branched-chain amino acid aminotransferase: bcat1, bcat2.
* L-3-Aminoisobutanoate <=> (S)-Methylmalonate semialdehyde. L-3-Aminoisobutanoate + 2-Oxoglutarate <=> (S)-Methylmalonate semialdehyde + L-Glutamate (R04188, EC 2.6.1.22). Catalysed by 4-aminobutyrate aminotransferase / (S)-3-amino-2-methylpropionate transaminase: abat (121529443).

Modules complete in this genome
* Leucine degradation, leucine => acetoacetate + acetyl-CoA (M00036)
* Propanoyl-CoA metabolism, propanoyl-CoA => succinyl-CoA (M00741)
